Organism: Penelope pileata. Proteins placed by automatic annotation (unreviewed entries).

Sub-pathway: D-glyceraldehyde 3-phosphate and glycerone phosphate from D-glucose
Step 1 of 4: hexokinase (EC 2.7.1.1); glucokinase (EC 2.7.1.2). Genes: Hk1_0 (PENPIL_R05159, A0A851NYJ2)
  D-glucose + ATP = D-glucose 6-phosphate + ADP + H(+) [RHEA:17825]
  a D-hexose + ATP = a D-hexose 6-phosphate + ADP + H(+) [RHEA:22740]
Step 1 of 4: hexokinase (EC 2.7.1.1); glucokinase (EC 2.7.1.2). Genes: Hk1_1 (PENPIL_R05163, A0A851NZ30), Hk2_0 (PENPIL_R11454, A0A851P275)
  D-glucose + ATP = D-glucose 6-phosphate + ADP + H(+) [RHEA:17825]
  a D-hexose + ATP = a D-hexose 6-phosphate + ADP + H(+) [RHEA:22740]
  D-fructose + ATP = D-fructose 6-phosphate + ADP + H(+) [RHEA:16125]
Step 1 of 4: hexokinase (EC 2.7.1.1); glucokinase (EC 2.7.1.2); mannokinase (EC 2.7.1.7). Genes: Hk2_1 (PENPIL_R08481, A0A851P2H7)
  D-glucose + ATP = D-glucose 6-phosphate + ADP + H(+) [RHEA:17825]
  a D-hexose + ATP = a D-hexose 6-phosphate + ADP + H(+) [RHEA:22740]
  D-fructose + ATP = D-fructose 6-phosphate + ADP + H(+) [RHEA:16125]
  D-mannose + ATP = D-mannose 6-phosphate + ADP + H(+) [RHEA:11028]
Step 2 of 4: glucose-6-phosphate isomerase (EC 5.3.1.9). Genes: Gpi (PENPIL_R14616, A0A851NPJ5)
  alpha-D-glucose 6-phosphate = beta-D-fructose 6-phosphate [RHEA:11816]
Step 3 of 4: 6-phosphofructokinase (EC 2.7.1.11). Genes: Pfk (PENPIL_R14789, A0A851N737), Pfkl_0 (PENPIL_R10743, A0A851NCW2), Pfkl_1 (PENPIL_R10745, A0A851NGX1), Pfkp (PENPIL_R10156, A0A851P1M2)
  beta-D-fructose 6-phosphate + ATP = beta-D-fructose 1,6-bisphosphate + ADP + H(+) [RHEA:16109]
Step 4 of 4: fructose-bisphosphate aldolase (EC 4.1.2.13). Genes: Aldob (PENPIL_R08597, A0A851P5Z5), Aldoc (PENPIL_R00964, A0A851PCU2)
  beta-D-fructose 1,6-bisphosphate = D-glyceraldehyde 3-phosphate + dihydroxyacetone phosphate [RHEA:14729]

Sub-pathway: D-glyceraldehyde 3-phosphate from glycerone phosphate
Step 1 of 1: triose-phosphate isomerase (EC 5.3.1.1); methylglyoxal synthase (EC 4.2.3.3). Genes: Tpi1 (PENPIL_R13555, A0A851PAX1)
  D-glyceraldehyde 3-phosphate = dihydroxyacetone phosphate [RHEA:18585]
  dihydroxyacetone phosphate = methylglyoxal + phosphate [RHEA:17937]

Sub-pathway: pyruvate from D-glyceraldehyde 3-phosphate
Step 1 of 5: glyceraldehyde-3-phosphate dehydrogenase (phosphorylating) (EC 1.2.1.12); glyceraldehyde-3-phosphate dehydrogenase (NAD(P)(+)) (phosphorylating) (EC 1.2.1.59). Genes: Gapdh (PENPIL_R13570, A0A851PEC4)
  D-glyceraldehyde 3-phosphate + phosphate + NAD(+) = (2R)-3-phospho-glyceroyl phosphate + NADH + H(+) [RHEA:10300]
  S-nitroso-L-cysteinyl-[GAPDH] + L-cysteinyl-[protein] = L-cysteinyl-[GAPDH] + S-nitroso-L-cysteinyl-[protein] [RHEA:66684]
Step 2 of 5: phosphoglycerate kinase (EC 2.7.2.3). Genes: Pgk (PENPIL_R14011, A0A851NUX1)
  (2R)-3-phosphoglycerate + ATP = (2R)-3-phospho-glyceroyl phosphate + ADP [RHEA:14801]
Step 4 of 5: phosphopyruvate hydratase (EC 4.2.1.11). Genes: Eno1 (PENPIL_R09903, A0A851NE58)
  (2R)-2-phosphoglycerate = phosphoenolpyruvate + H2O [RHEA:10164]

Not placed at a step:
Other members. Genes: Eno2 (PENPIL_R13556, A0A851PGQ6)

Pathway: glycolysis (carbohydrate degradation) in Penelope pileata.
